MapMan bin: Chromatin organisation > post-translational histone modification > PRC1 bifunctional histone ubiquitination and methylation reader complex
Species: Oropetium thomaeum
Database: MapMan bin assignment (PLAZA 5.0)
Identifier: 12.3.6
Parent bin: Chromatin organisation > post-translational histone modification
Child terms with annotated genes: Chromatin organisation > post-translational histone modification > PRC1 bifunctional histone ubiquitination and methylation reader complex > core components (8); Chromatin organisation > post-translational histone modification > PRC1 bifunctional histone ubiquitination and methylation reader complex > associated factors (14)

Chromatin organisation > post-translational histone modification > PRC1 bifunctional histone ubiquitination and methylation reader complex > core components (8):
Ot_Chr10_g18177, Ot_Chr1_g26099, Ot_Chr2_g06356, Ot_Chr3_gn34362, Ot_Chr4_g07516, Ot_Chr4_g07873, Ot_Chr4_g08420, Ot_Chr5_g03430

Chromatin organisation > post-translational histone modification > PRC1 bifunctional histone ubiquitination and methylation reader complex > associated factors (14):
Ot_Chr1_g02490, Ot_Chr1_gn30540, Ot_Chr2_g05992, Ot_Chr2_gn32658, Ot_Chr3_g13031, Ot_Chr4_gn34887, Ot_Chr5_g03035, Ot_Chr5_g05069, Ot_Chr5_gn35957, Ot_Chr7_g10199, Ot_Chr7_g16526, Ot_Chr7_g16790, Ot_Chr7_g23052, Ot_Chr9_gn39321
